AGORA2 Alistipes provencensis DSM 102308: Purine synthesis
Organism: Alistipes provencensis DSM 102308
13 reactions and 11 genes.

reaction | equation | compartment | EC | gene rule | PMID
adenylsuccinate lyase | N6-(1,2-Dicarboxyethyl)-AMP <=> AMP + Fumarate | cytosol | 4.3.2.2 | BN5935_RS01835 or BN5935_RS01835 | -
adenylosuccinate lyase | (S)-2-[5-Amino-1-(5-phospho-D-ribosyl)imidazole-4-carboxamido]succinate <=> 5-Amino-1-(5-Phospho-D-ribosyl)imidazole-4-carboxamide + Fumarate | cytosol | 4.3.2.2 | BN5935_RS01835 | -
Phosphoribosylaminoimidazolecarboxamide Formyltransferase | 10-Formyltetrahydrofolate + 5-Amino-1-(5-Phospho-D-ribosyl)imidazole-4-carboxamide <=> 5-Formamido-1-(5-phospho-D-ribosyl)imidazole-4-carboxamide + 5,6,7,8-Tetrahydrofolate | cytosol | 2.1.2.3 | BN5935_RS08265 | -
IMP Cyclohydrolase | H2O + IMP <=> 5-Formamido-1-(5-phospho-D-ribosyl)imidazole-4-carboxamide | cytosol | 2.1.2.3, 3.5.4.10 | BN5935_RS08265 | -
phosphoribosylaminoimidazole carboxylase (mutase rxn) | 5-amino-1-(5-phospho-D-ribosyl)imidazole-4-carboxylate <=> 5-phosphoribosyl-5-carboxyaminoimidazole | cytosol | 5.4.99.18 | BN5935_RS08230 | -
Glutamine Phosphoribosyldiphosphate Amidotransferase | L-glutamine + H2O + 5-Phospho-alpha-D-ribose 1-diphosphate => L-glutamate + Diphosphate + 5-Phospho-beta-D-ribosylamine | cytosol | 2.4.2.14 | BN5935_RS08250 | -
phosphoribosylglycinamide synthetase | ATP + Glycine + 5-Phospho-beta-D-ribosylamine => ADP + N1-(5-Phospho-D-ribosyl)glycinamide + H+ + phosphate | cytosol | 6.3.4.13 | BN5935_RS08270 | -
phosphoribosylglycinamide formyltransferase, irreversible | 10-Formyltetrahydrofolate + N1-(5-Phospho-D-ribosyl)glycinamide => N2-Formyl-N1-(5-phospho-D-ribosyl)glycinamide + H+ + 5,6,7,8-Tetrahydrofolate | cytosol | 2.1.2.2 | BN5935_RS08260 | -
Phosphoribosylformylglycinamidine Synthase | ATP + N2-Formyl-N1-(5-phospho-D-ribosyl)glycinamide + L-glutamine + H2O => ADP + 2-(Formamido)-N1-(5-phospho-D-ribosyl)acetamidine + L-glutamate + H+ + phosphate | cytosol | 6.3.5.3 | BN5935_RS08240 and BN5935_RS08240 | -
phosphoribosylaminoimidazole synthase | ATP + 2-(Formamido)-N1-(5-phospho-D-ribosyl)acetamidine => ADP + 5-amino-1-(5-phospho-D-ribosyl)imidazole + 2 H+ + phosphate | cytosol | 6.3.3.1 | BN5935_RS08255 | -
phosphoribosylaminoimidazole carboxylase | 5-amino-1-(5-phospho-D-ribosyl)imidazole + ATP + Bicarbonate => 5-phosphoribosyl-5-carboxyaminoimidazole + ADP + H+ + phosphate | cytosol | 6.3.4.18 | BN5935_RS08235 | -
GAR transformylase-T | ATP + Formate + N1-(5-Phospho-D-ribosyl)glycinamide => ADP + N2-Formyl-N1-(5-phospho-D-ribosyl)glycinamide + H+ + phosphate | cytosol | 2.1.2.- | BN5935_RS12325 | -
phosphoribosylaminoimidazolesuccinocarboxamide synthase | 5-amino-1-(5-phospho-D-ribosyl)imidazole-4-carboxylate + L-aspartate + ATP => (S)-2-[5-Amino-1-(5-phospho-D-ribosyl)imidazole-4-carboxamido]succinate + ADP + H+ + phosphate | cytosol | 6.3.2.6 | BN5935_RS08245 | -

Genes: BN5935_RS01835, BN5935_RS08265, BN5935_RS08235, BN5935_RS08230, BN5935_RS08260, BN5935_RS12325, BN5935_RS08250, BN5935_RS08270, BN5935_RS08255, BN5935_RS08245, BN5935_RS08240